A KEGG organism pathway
Organism: Fannyhessea vaginae (Prokaryotes > Bacteria > Actinomycetota > Fannyhessea)
Derived from the reference map by orthology, which does not show that the pathway is active here.

Reaction sequence 1:
(1) D-Glucose 1-phosphate => dTDP-glucose. dTTP + D-Glucose 1-phosphate <=> Diphosphate + dTDP-glucose (R02328, EC 2.7.7.24). Catalysed by glucose-1-phosphate thymidylyltransferase: rfbA (I6G91_02275).
(2) dTDP-glucose => dTDP-4-oxo-6-deoxy-D-glucose. dTDP-glucose <=> dTDP-4-oxo-6-deoxy-D-glucose + H2O (R06513, EC 4.2.1.46). Catalysed by dTDP-glucose 4,6-dehydratase: rfbB (I6G91_02265).
(3) dTDP-4-oxo-6-deoxy-D-glucose <=> dTDP-4-dehydro-beta-L-rhamnose (R06514, EC 5.1.3.13). Catalysed by dTDP-4-dehydrorhamnose 3,5-epimerase: rfbC (I6G91_02245).
(4) dTDP-4-dehydro-beta-L-rhamnose => dTDP-L-rhamnose. dTDP-L-rhamnose + NADP+ <=> dTDP-4-dehydro-beta-L-rhamnose + NADPH + H+ (R02777, EC 1.1.1.133). Catalysed by dTDP-4-dehydrorhamnose reductase: rfbD (I6G91_02270).

Further reactions:
D-Glucose 1-phosphate <=> D-Glucose 6-phosphate (R08639, EC 5.4.2.2). Catalysed by phosphoglucomutase: I6G91_03205.

This pathway is Streptomycin biosynthesis - Fannyhessea vaginae.
KEGG pathway fvg00521
Class: Metabolism > Biosynthesis of other secondary metabolites

Streptomycin is an aminocyclitol-aminoglycoside antibiotic produced by Streptomyces griseus. Streptomycin consists of aminocyclitol (streptidine), 6-deoxyhexose (streptose), and N-methyl-L-glucosamine moieties, which are formed by independent biosynthetic pathways. All of the moieties are derived from D-glucose. The streptidine moiety is synthesized via myo-inositol, which is then oxidized at C-1 and transaminated to give scyllo-inosamine. After phosphorylation, the compound is transamidinated by arginine. The same procedure is repeated at the C-3 position. The streptose moiety is made from D-glucose via a dTDP-glucose pathway. The exact biosynthetic route for the N-methyl-L-glucosamine moiety is unknown, though the biosynthetic gene cluster have been proposed.

Modules complete in this genome:
dTDP-L-Rha biosynthesis, Glc-1P => dTDP-L-Rha (M00793)
